Glycerolipid metabolism in Tursiops truncatus

Class: Lipid metabolism. Proteins placed by automatic annotation (unreviewed entries).

Member: diacylglycerol kinase (ATP) (EC 2.7.1.107). Genes: DGKH (A0A2U4BFQ3), DGKD (A0A6J3RL95)
  a 1,2-diacyl-sn-glycerol + ATP = a 1,2-diacyl-sn-glycero-3-phosphate + ADP + H(+) [RHEA:10272]
  1,2-di-(9Z-octadecenoyl)-sn-glycerol + ATP = 1,2-di-(9Z-octadecenoyl)-sn-glycero-3-phosphate + ADP + H(+) [RHEA:40327]
Member: diacylglycerol kinase (ATP) (EC 2.7.1.107); acylglycerol kinase (EC 2.7.1.94); ceramide kinase (EC 2.7.1.138). Genes: AGK (A0A6J3RY96)
  a 1,2-diacyl-sn-glycerol + ATP = a 1,2-diacyl-sn-glycero-3-phosphate + ADP + H(+) [RHEA:10272]
  1,2-di-(9Z-octadecenoyl)-sn-glycerol + ATP = 1,2-di-(9Z-octadecenoyl)-sn-glycero-3-phosphate + ADP + H(+) [RHEA:40327]
  a monoacylglycerol + ATP = a monoacyl-sn-glycero-3-phosphate + ADP + H(+) [RHEA:19293]
  a 1-acyl-sn-glycerol + ATP = a 1-acyl-sn-glycero-3-phosphate + ADP + H(+) [RHEA:33747]
  1-(5Z,8Z,11Z,14Z-eicosatetraenoyl)-sn-glycerol + ATP = 1-(5Z,8Z,11Z,14Z-eicosatetraenoyl)-sn-glycero-3-phosphate + ADP + H(+) [RHEA:43328]
  1-hexadecanoyl-sn-glycerol + ATP = 1-hexadecanoyl-sn-glycero-3-phosphate + ADP + H(+) [RHEA:43308]
  N-(hexanoyl)sphing-4-enine + ATP = N-hexanoylsphing-4-enine 1-phosphate + ADP + H(+) [RHEA:43312]
  2-(5Z,8Z,11Z,14Z-eicosatetraenoyl)-glycerol + ATP = 2-(5Z,8Z,11Z,14Z-eicosatetraenoyl)-sn-glycero-3-phosphate + ADP + H(+) [RHEA:43316]
  1-(9Z-octadecenoyl)-sn-glycerol + ATP = 1-(9Z-octadecenoyl)-sn-glycero-3-phosphate + ADP + H(+) [RHEA:41079]
  a 2-acylglycerol + ATP = a 2-acyl-sn-glycerol 3-phosphate + ADP + H(+) [RHEA:39847]
  an N-acylsphing-4-enine + ATP = an N-acylsphing-4-enine 1-phosphate + ADP + H(+) [RHEA:17929]
Member: diacylglycerol kinase (ATP) (EC 2.7.1.107); ceramide kinase (EC 2.7.1.138); acylglycerol kinase (EC 2.7.1.94). Genes: AGK (A0A6J3RXK6)
  a 1,2-diacyl-sn-glycerol + ATP = a 1,2-diacyl-sn-glycero-3-phosphate + ADP + H(+) [RHEA:10272]
  1,2-di-(9Z-octadecenoyl)-sn-glycerol + ATP = 1,2-di-(9Z-octadecenoyl)-sn-glycero-3-phosphate + ADP + H(+) [RHEA:40327]
  a 2-acylglycerol + ATP = a 2-acyl-sn-glycerol 3-phosphate + ADP + H(+) [RHEA:39847]
  1-hexadecanoyl-sn-glycerol + ATP = 1-hexadecanoyl-sn-glycero-3-phosphate + ADP + H(+) [RHEA:43308]
  N-(hexanoyl)sphing-4-enine + ATP = N-hexanoylsphing-4-enine 1-phosphate + ADP + H(+) [RHEA:43312]
  2-(5Z,8Z,11Z,14Z-eicosatetraenoyl)-glycerol + ATP = 2-(5Z,8Z,11Z,14Z-eicosatetraenoyl)-sn-glycero-3-phosphate + ADP + H(+) [RHEA:43316]
  a 1-acyl-sn-glycerol + ATP = a 1-acyl-sn-glycero-3-phosphate + ADP + H(+) [RHEA:33747]
  1-(5Z,8Z,11Z,14Z-eicosatetraenoyl)-sn-glycerol + ATP = 1-(5Z,8Z,11Z,14Z-eicosatetraenoyl)-sn-glycero-3-phosphate + ADP + H(+) [RHEA:43328]
  1-(9Z-octadecenoyl)-sn-glycerol + ATP = 1-(9Z-octadecenoyl)-sn-glycero-3-phosphate + ADP + H(+) [RHEA:41079]
  an N-acylsphing-4-enine + ATP = an N-acylsphing-4-enine 1-phosphate + ADP + H(+) [RHEA:17929]
  a monoacylglycerol + ATP = a monoacyl-sn-glycero-3-phosphate + ADP + H(+) [RHEA:19293]
Member: diacylglycerol kinase (ATP) (EC 2.7.1.107); alkylglycerol kinase (EC 2.7.1.93). Genes: LOC101320656 (A0A6J3RPA8)
  a 1,2-diacyl-sn-glycerol + ATP = a 1,2-diacyl-sn-glycero-3-phosphate + ADP + H(+) [RHEA:10272]
  1,2-di-(9Z-octadecenoyl)-sn-glycerol + ATP = 1,2-di-(9Z-octadecenoyl)-sn-glycero-3-phosphate + ADP + H(+) [RHEA:40327]
  1-octadecanoyl-2-(5Z,8Z,11Z,14Z-eicosatetraenoyl)-sn-glycerol + ATP = 1-octadecanoyl-2-(5Z,8Z,11Z,14Z-eicosatetraenoyl)-sn-glycero-3-phosphate + ADP + H(+) [RHEA:40323]
  1,2-didecanoyl-sn-glycerol + ATP = 1,2-didecanoyl-sn-glycero-3-phosphate + ADP + H(+) [RHEA:43428]
  a 1-O-alkyl-sn-glycerol + ATP = a 1-O-alkyl-sn-glycero-3-phosphate + ADP + H(+) [RHEA:16937]
  1-O-hexadecyl-sn-glycerol + ATP = 1-O-hexadecyl-sn-glycero-3-phosphate + ADP + H(+) [RHEA:41672]
  1-O-hexadecyl-2-acetyl-sn-glycerol + ATP = 1-O-hexadecyl-2-acetyl-sn-glycero-3-phosphate + ADP + H(+) [RHEA:41676]
  1-O-alkyl-2-acyl-sn-glycerol + ATP = 1-O-alkyl-2-acyl-sn-glycero-3-phosphate + ADP + H(+) [RHEA:44072]
  1-O-hexadecyl-2-(5Z,8Z,11Z,14Z-eicosatetraenoyl)-sn-glycerol + ATP = 1-O-hexadecyl-2-(5Z,8Z,11Z,14Z-eicosatetraenoyl)-sn-glycero-3-phosphate + ADP + H(+) [RHEA:40403]
  1-hexadecanoyl-2-(9Z-octadecenoyl)-sn-glycerol + ATP = 1-hexadecanoyl-2-(9Z-octadecenoyl)-sn-glycero-3-phosphate + ADP + H(+) [RHEA:43416]
  1-O-hexadecyl-2-(9Z-octadecenoyl)-sn-glycerol + ATP = 1-O-hexadecyl-2-(9Z-octadecenoyl)-sn-glycero-3-phosphate + ADP + H(+) [RHEA:40407]
  1-hexadecanoyl-2-(5Z,8Z,11Z,14Z-eicosatetraenoyl)-sn-glycerol + ATP = 1-hexadecanoyl-2-(5Z,8Z,11Z,14Z-eicosatetraenoyl)-sn-glycero-3-phosphate + ADP + H(+) [RHEA:40335]
  1,2-di-(5Z,8Z,11Z,14Z)-eicosatetraenoyl-sn-glycerol + ATP = 1,2-di-(5Z,8Z,11Z,14Z)-eicosatetraenoyl-sn-glycero-3-phosphate + ADP + H(+) [RHEA:40351]
  1-eicosanoyl-2-(5Z,8Z,11Z,14Z)-eicosatetraenoyl-sn-glycerol + ATP = 1-eicosanoyl-2-(5Z,8Z,11Z,14Z)-eicosatetraenoyl-sn-glycero-3-phosphate + ADP + H(+) [RHEA:40331]
  1-octadecanoyl-2-(9Z-octadecenoyl)-sn-glycerol + ATP = 1-octadecanoyl-2-(9Z-octadecenoyl)-sn-glycero-3-phosphate + ADP + H(+) [RHEA:43424]
  1,2-ditetradecanoyl-sn-glycerol + ATP = 1,2-ditetradecanoyl-sn-glycero-3-phosphate + ADP + H(+) [RHEA:43444]
  1-(9Z-octadecenoyl)-2-hexadecanoyl-sn-glycerol + ATP = 1-(9Z)-octadecenoyl-2-hexadecanoyl-sn-glycero-3-phosphate + ADP + H(+) [RHEA:43420]
  1-octadecanoyl-2-(4Z,7Z,10Z,13Z,16Z,19Z-docosahexaenoyl)-sn-glycerol + ATP = 1-octadecanoyl-2-(4Z,7Z,10Z,13Z,16Z,19Z-docosahexaenoyl)-sn-glycero-3-phosphate + ADP + H(+) [RHEA:40359]
Member: diacylglycerol kinase (ATP) (EC 2.7.1.107); alkylglycerol kinase (EC 2.7.1.93). Genes: LOC101320656 (A0A6J3RQ31)
  a 1,2-diacyl-sn-glycerol + ATP = a 1,2-diacyl-sn-glycero-3-phosphate + ADP + H(+) [RHEA:10272]
  1,2-di-(9Z-octadecenoyl)-sn-glycerol + ATP = 1,2-di-(9Z-octadecenoyl)-sn-glycero-3-phosphate + ADP + H(+) [RHEA:40327]
  1-octadecanoyl-2-(5Z,8Z,11Z,14Z-eicosatetraenoyl)-sn-glycerol + ATP = 1-octadecanoyl-2-(5Z,8Z,11Z,14Z-eicosatetraenoyl)-sn-glycero-3-phosphate + ADP + H(+) [RHEA:40323]
  1,2-didecanoyl-sn-glycerol + ATP = 1,2-didecanoyl-sn-glycero-3-phosphate + ADP + H(+) [RHEA:43428]
  a 1-O-alkyl-sn-glycerol + ATP = a 1-O-alkyl-sn-glycero-3-phosphate + ADP + H(+) [RHEA:16937]
  1-O-alkyl-2-acyl-sn-glycerol + ATP = 1-O-alkyl-2-acyl-sn-glycero-3-phosphate + ADP + H(+) [RHEA:44072]
  1-O-hexadecyl-sn-glycerol + ATP = 1-O-hexadecyl-sn-glycero-3-phosphate + ADP + H(+) [RHEA:41672]
  1-O-hexadecyl-2-acetyl-sn-glycerol + ATP = 1-O-hexadecyl-2-acetyl-sn-glycero-3-phosphate + ADP + H(+) [RHEA:41676]
  1-O-hexadecyl-2-(5Z,8Z,11Z,14Z-eicosatetraenoyl)-sn-glycerol + ATP = 1-O-hexadecyl-2-(5Z,8Z,11Z,14Z-eicosatetraenoyl)-sn-glycero-3-phosphate + ADP + H(+) [RHEA:40403]
  1-hexadecanoyl-2-(9Z-octadecenoyl)-sn-glycerol + ATP = 1-hexadecanoyl-2-(9Z-octadecenoyl)-sn-glycero-3-phosphate + ADP + H(+) [RHEA:43416]
  1-O-hexadecyl-2-(9Z-octadecenoyl)-sn-glycerol + ATP = 1-O-hexadecyl-2-(9Z-octadecenoyl)-sn-glycero-3-phosphate + ADP + H(+) [RHEA:40407]
  1-hexadecanoyl-2-(5Z,8Z,11Z,14Z-eicosatetraenoyl)-sn-glycerol + ATP = 1-hexadecanoyl-2-(5Z,8Z,11Z,14Z-eicosatetraenoyl)-sn-glycero-3-phosphate + ADP + H(+) [RHEA:40335]
  1,2-di-(5Z,8Z,11Z,14Z)-eicosatetraenoyl-sn-glycerol + ATP = 1,2-di-(5Z,8Z,11Z,14Z)-eicosatetraenoyl-sn-glycero-3-phosphate + ADP + H(+) [RHEA:40351]
  1-eicosanoyl-2-(5Z,8Z,11Z,14Z)-eicosatetraenoyl-sn-glycerol + ATP = 1-eicosanoyl-2-(5Z,8Z,11Z,14Z)-eicosatetraenoyl-sn-glycero-3-phosphate + ADP + H(+) [RHEA:40331]
  1-octadecanoyl-2-(4Z,7Z,10Z,13Z,16Z,19Z-docosahexaenoyl)-sn-glycerol + ATP = 1-octadecanoyl-2-(4Z,7Z,10Z,13Z,16Z,19Z-docosahexaenoyl)-sn-glycero-3-phosphate + ADP + H(+) [RHEA:40359]
  1-octadecanoyl-2-(9Z-octadecenoyl)-sn-glycerol + ATP = 1-octadecanoyl-2-(9Z-octadecenoyl)-sn-glycero-3-phosphate + ADP + H(+) [RHEA:43424]
  1-(9Z-octadecenoyl)-2-hexadecanoyl-sn-glycerol + ATP = 1-(9Z)-octadecenoyl-2-hexadecanoyl-sn-glycero-3-phosphate + ADP + H(+) [RHEA:43420]
  1,2-ditetradecanoyl-sn-glycerol + ATP = 1,2-ditetradecanoyl-sn-glycero-3-phosphate + ADP + H(+) [RHEA:43444]
Member: diacylglycerol kinase (ATP) (EC 2.7.1.107); alkylglycerol kinase (EC 2.7.1.93). Genes: LOC101320656 (A0A6J3RPI5)
  a 1,2-diacyl-sn-glycerol + ATP = a 1,2-diacyl-sn-glycero-3-phosphate + ADP + H(+) [RHEA:10272]
  1,2-di-(9Z-octadecenoyl)-sn-glycerol + ATP = 1,2-di-(9Z-octadecenoyl)-sn-glycero-3-phosphate + ADP + H(+) [RHEA:40327]
  1-octadecanoyl-2-(5Z,8Z,11Z,14Z-eicosatetraenoyl)-sn-glycerol + ATP = 1-octadecanoyl-2-(5Z,8Z,11Z,14Z-eicosatetraenoyl)-sn-glycero-3-phosphate + ADP + H(+) [RHEA:40323]
  1,2-didecanoyl-sn-glycerol + ATP = 1,2-didecanoyl-sn-glycero-3-phosphate + ADP + H(+) [RHEA:43428]
  a 1-O-alkyl-sn-glycerol + ATP = a 1-O-alkyl-sn-glycero-3-phosphate + ADP + H(+) [RHEA:16937]
  1-O-alkyl-2-acyl-sn-glycerol + ATP = 1-O-alkyl-2-acyl-sn-glycero-3-phosphate + ADP + H(+) [RHEA:44072]
  1-O-hexadecyl-2-acetyl-sn-glycerol + ATP = 1-O-hexadecyl-2-acetyl-sn-glycero-3-phosphate + ADP + H(+) [RHEA:41676]
  1-O-hexadecyl-sn-glycerol + ATP = 1-O-hexadecyl-sn-glycero-3-phosphate + ADP + H(+) [RHEA:41672]
  1-O-hexadecyl-2-(5Z,8Z,11Z,14Z-eicosatetraenoyl)-sn-glycerol + ATP = 1-O-hexadecyl-2-(5Z,8Z,11Z,14Z-eicosatetraenoyl)-sn-glycero-3-phosphate + ADP + H(+) [RHEA:40403]
  1-hexadecanoyl-2-(9Z-octadecenoyl)-sn-glycerol + ATP = 1-hexadecanoyl-2-(9Z-octadecenoyl)-sn-glycero-3-phosphate + ADP + H(+) [RHEA:43416]
  1-O-hexadecyl-2-(9Z-octadecenoyl)-sn-glycerol + ATP = 1-O-hexadecyl-2-(9Z-octadecenoyl)-sn-glycero-3-phosphate + ADP + H(+) [RHEA:40407]
  1-hexadecanoyl-2-(5Z,8Z,11Z,14Z-eicosatetraenoyl)-sn-glycerol + ATP = 1-hexadecanoyl-2-(5Z,8Z,11Z,14Z-eicosatetraenoyl)-sn-glycero-3-phosphate + ADP + H(+) [RHEA:40335]
  1,2-di-(5Z,8Z,11Z,14Z)-eicosatetraenoyl-sn-glycerol + ATP = 1,2-di-(5Z,8Z,11Z,14Z)-eicosatetraenoyl-sn-glycero-3-phosphate + ADP + H(+) [RHEA:40351]
  1-eicosanoyl-2-(5Z,8Z,11Z,14Z)-eicosatetraenoyl-sn-glycerol + ATP = 1-eicosanoyl-2-(5Z,8Z,11Z,14Z)-eicosatetraenoyl-sn-glycero-3-phosphate + ADP + H(+) [RHEA:40331]
  1-octadecanoyl-2-(4Z,7Z,10Z,13Z,16Z,19Z-docosahexaenoyl)-sn-glycerol + ATP = 1-octadecanoyl-2-(4Z,7Z,10Z,13Z,16Z,19Z-docosahexaenoyl)-sn-glycero-3-phosphate + ADP + H(+) [RHEA:40359]
  1-octadecanoyl-2-(9Z-octadecenoyl)-sn-glycerol + ATP = 1-octadecanoyl-2-(9Z-octadecenoyl)-sn-glycero-3-phosphate + ADP + H(+) [RHEA:43424]
  1,2-ditetradecanoyl-sn-glycerol + ATP = 1,2-ditetradecanoyl-sn-glycero-3-phosphate + ADP + H(+) [RHEA:43444]
  1-(9Z-octadecenoyl)-2-hexadecanoyl-sn-glycerol + ATP = 1-(9Z)-octadecenoyl-2-hexadecanoyl-sn-glycero-3-phosphate + ADP + H(+) [RHEA:43420]
Member: diacylglycerol kinase (ATP) (EC 2.7.1.107); alkylglycerol kinase (EC 2.7.1.93). Genes: LOC101320656 (A0A6J3RPH9)
  a 1,2-diacyl-sn-glycerol + ATP = a 1,2-diacyl-sn-glycero-3-phosphate + ADP + H(+) [RHEA:10272]
  1,2-di-(9Z-octadecenoyl)-sn-glycerol + ATP = 1,2-di-(9Z-octadecenoyl)-sn-glycero-3-phosphate + ADP + H(+) [RHEA:40327]
  1-octadecanoyl-2-(5Z,8Z,11Z,14Z-eicosatetraenoyl)-sn-glycerol + ATP = 1-octadecanoyl-2-(5Z,8Z,11Z,14Z-eicosatetraenoyl)-sn-glycero-3-phosphate + ADP + H(+) [RHEA:40323]
  1,2-didecanoyl-sn-glycerol + ATP = 1,2-didecanoyl-sn-glycero-3-phosphate + ADP + H(+) [RHEA:43428]
  1-O-hexadecyl-sn-glycerol + ATP = 1-O-hexadecyl-sn-glycero-3-phosphate + ADP + H(+) [RHEA:41672]
  1-O-hexadecyl-2-acetyl-sn-glycerol + ATP = 1-O-hexadecyl-2-acetyl-sn-glycero-3-phosphate + ADP + H(+) [RHEA:41676]
  a 1-O-alkyl-sn-glycerol + ATP = a 1-O-alkyl-sn-glycero-3-phosphate + ADP + H(+) [RHEA:16937]
  1-O-alkyl-2-acyl-sn-glycerol + ATP = 1-O-alkyl-2-acyl-sn-glycero-3-phosphate + ADP + H(+) [RHEA:44072]
  1-O-hexadecyl-2-(9Z-octadecenoyl)-sn-glycerol + ATP = 1-O-hexadecyl-2-(9Z-octadecenoyl)-sn-glycero-3-phosphate + ADP + H(+) [RHEA:40407]
  1-O-hexadecyl-2-(5Z,8Z,11Z,14Z-eicosatetraenoyl)-sn-glycerol + ATP = 1-O-hexadecyl-2-(5Z,8Z,11Z,14Z-eicosatetraenoyl)-sn-glycero-3-phosphate + ADP + H(+) [RHEA:40403]
  1-hexadecanoyl-2-(9Z-octadecenoyl)-sn-glycerol + ATP = 1-hexadecanoyl-2-(9Z-octadecenoyl)-sn-glycero-3-phosphate + ADP + H(+) [RHEA:43416]
  1,2-di-(5Z,8Z,11Z,14Z)-eicosatetraenoyl-sn-glycerol + ATP = 1,2-di-(5Z,8Z,11Z,14Z)-eicosatetraenoyl-sn-glycero-3-phosphate + ADP + H(+) [RHEA:40351]
  1-eicosanoyl-2-(5Z,8Z,11Z,14Z)-eicosatetraenoyl-sn-glycerol + ATP = 1-eicosanoyl-2-(5Z,8Z,11Z,14Z)-eicosatetraenoyl-sn-glycero-3-phosphate + ADP + H(+) [RHEA:40331]
  1-hexadecanoyl-2-(5Z,8Z,11Z,14Z-eicosatetraenoyl)-sn-glycerol + ATP = 1-hexadecanoyl-2-(5Z,8Z,11Z,14Z-eicosatetraenoyl)-sn-glycero-3-phosphate + ADP + H(+) [RHEA:40335]
  1-octadecanoyl-2-(4Z,7Z,10Z,13Z,16Z,19Z-docosahexaenoyl)-sn-glycerol + ATP = 1-octadecanoyl-2-(4Z,7Z,10Z,13Z,16Z,19Z-docosahexaenoyl)-sn-glycero-3-phosphate + ADP + H(+) [RHEA:40359]
  1-octadecanoyl-2-(9Z-octadecenoyl)-sn-glycerol + ATP = 1-octadecanoyl-2-(9Z-octadecenoyl)-sn-glycero-3-phosphate + ADP + H(+) [RHEA:43424]
  1-(9Z-octadecenoyl)-2-hexadecanoyl-sn-glycerol + ATP = 1-(9Z)-octadecenoyl-2-hexadecanoyl-sn-glycero-3-phosphate + ADP + H(+) [RHEA:43420]
  1,2-ditetradecanoyl-sn-glycerol + ATP = 1,2-ditetradecanoyl-sn-glycero-3-phosphate + ADP + H(+) [RHEA:43444]
Member: diacylglycerol kinase (ATP) (EC 2.7.1.107); alkylglycerol kinase (EC 2.7.1.93). Genes: DGKA (A0A2U4CRF7)
  a 1,2-diacyl-sn-glycerol + ATP = a 1,2-diacyl-sn-glycero-3-phosphate + ADP + H(+) [RHEA:10272]
  1,2-di-(9Z-octadecenoyl)-sn-glycerol + ATP = 1,2-di-(9Z-octadecenoyl)-sn-glycero-3-phosphate + ADP + H(+) [RHEA:40327]
  1-octadecanoyl-2-(5Z,8Z,11Z,14Z-eicosatetraenoyl)-sn-glycerol + ATP = 1-octadecanoyl-2-(5Z,8Z,11Z,14Z-eicosatetraenoyl)-sn-glycero-3-phosphate + ADP + H(+) [RHEA:40323]
  1,2-didecanoyl-sn-glycerol + ATP = 1,2-didecanoyl-sn-glycero-3-phosphate + ADP + H(+) [RHEA:43428]
  1-O-hexadecyl-2-acetyl-sn-glycerol + ATP = 1-O-hexadecyl-2-acetyl-sn-glycero-3-phosphate + ADP + H(+) [RHEA:41676]
  1-O-hexadecyl-sn-glycerol + ATP = 1-O-hexadecyl-sn-glycero-3-phosphate + ADP + H(+) [RHEA:41672]
  a 1-O-alkyl-sn-glycerol + ATP = a 1-O-alkyl-sn-glycero-3-phosphate + ADP + H(+) [RHEA:16937]
  1-O-alkyl-2-acyl-sn-glycerol + ATP = 1-O-alkyl-2-acyl-sn-glycero-3-phosphate + ADP + H(+) [RHEA:44072]
  1-O-hexadecyl-2-(9Z-octadecenoyl)-sn-glycerol + ATP = 1-O-hexadecyl-2-(9Z-octadecenoyl)-sn-glycero-3-phosphate + ADP + H(+) [RHEA:40407]
  1-O-hexadecyl-2-(5Z,8Z,11Z,14Z-eicosatetraenoyl)-sn-glycerol + ATP = 1-O-hexadecyl-2-(5Z,8Z,11Z,14Z-eicosatetraenoyl)-sn-glycero-3-phosphate + ADP + H(+) [RHEA:40403]
  1-hexadecanoyl-2-(9Z-octadecenoyl)-sn-glycerol + ATP = 1-hexadecanoyl-2-(9Z-octadecenoyl)-sn-glycero-3-phosphate + ADP + H(+) [RHEA:43416]
  2-(9Z-octadecenoyl)-glycerol + ATP = 2-(9Z-octadecenoyl)-sn-glycero-3-phosphate + ADP + H(+) [RHEA:63328]
  1,2-dihexadecanoyl-sn-glycerol + ATP = 1,2-dihexadecanoyl-sn-glycero-3-phosphate + ADP + H(+) [RHEA:63324]
Member: diacylglycerol kinase (ATP) (EC 2.7.1.107). Genes: DGKE (A0A2U4C6F6)
  a 1,2-diacyl-sn-glycerol + ATP = a 1,2-diacyl-sn-glycero-3-phosphate + ADP + H(+) [RHEA:10272]
  1,2-di-(9Z-octadecenoyl)-sn-glycerol + ATP = 1,2-di-(9Z-octadecenoyl)-sn-glycero-3-phosphate + ADP + H(+) [RHEA:40327]
  1-octadecanoyl-2-(9Z,12Z)-octadecadienoyl-sn-glycerol + ATP = 1-octadecanoyl-2-(9Z,12Z-octadecadienoyl)-sn-glycero-3-phosphate + ADP + H(+) [RHEA:40339]
  1-eicosanoyl-2-(5Z,8Z,11Z,14Z)-eicosatetraenoyl-sn-glycerol + ATP = 1-eicosanoyl-2-(5Z,8Z,11Z,14Z)-eicosatetraenoyl-sn-glycero-3-phosphate + ADP + H(+) [RHEA:40331]
  1,2-di-(5Z,8Z,11Z,14Z)-eicosatetraenoyl-sn-glycerol + ATP = 1,2-di-(5Z,8Z,11Z,14Z)-eicosatetraenoyl-sn-glycero-3-phosphate + ADP + H(+) [RHEA:40351]
  1-hexadecanoyl-2-(5Z,8Z,11Z,14Z-eicosatetraenoyl)-sn-glycerol + ATP = 1-hexadecanoyl-2-(5Z,8Z,11Z,14Z-eicosatetraenoyl)-sn-glycero-3-phosphate + ADP + H(+) [RHEA:40335]
  1,2-di-(9Z,12Z-octadecadienoyl)-sn-glycerol + ATP = 1,2-di-(9Z,12Z-octadecadienoyl)-sn-glycero-3-phosphate + ADP + H(+) [RHEA:40355]
Member: diacylglycerol O-acyltransferase (EC 2.3.1.20); retinol O-fatty-acyltransferase (EC 2.3.1.76). Genes: DGAT1 (A0A6J3Q974)
  an acyl-CoA + a 1,2-diacyl-sn-glycerol = a triacyl-sn-glycerol + CoA [RHEA:10868]
  all-trans-retinol + hexadecanoyl-CoA = all-trans-retinyl hexadecanoate + CoA [RHEA:38175]
  1,2-di-(9Z-octadecenoyl)-sn-glycerol + (9Z)-octadecenoyl-CoA = 1,2,3-tri-(9Z-octadecenoyl)-glycerol + CoA [RHEA:38219]
  2-(9Z-octadecenoyl)-glycerol + (9Z)-octadecenoyl-CoA = 1,2-di-(9Z-octadecenoyl)-sn-glycerol + CoA [RHEA:37911]
  1-(9Z-octadecenoyl)-glycerol + (9Z)-octadecenoyl-CoA = 1,2-di-(9Z-octadecenoyl)-glycerol + CoA [RHEA:37915]
  1-O-(9Z-octadecyl)-3-(9Z-octadecenoyl)-glycerol + (9Z)-octadecenoyl-CoA = 1-O-(9Z-octadecenyl)-2,3-di-(9Z-octadecenoyl)glycerol + CoA [RHEA:55344]
  hexadecane-1,2-diol + 2 hexadecanoyl-CoA = 1,2-O,O-dihexadecanoyl-1,2-hexadecanediol + 2 CoA [RHEA:38211]
  hexadecane-1,2-diol + hexadecanoyl-CoA = 2-hydroxyhexadecyl hexadecanoate + CoA [RHEA:38171]
  13-cis-retinol + hexadecanoyl-CoA = 13-cis-retinyl hexadecanoate + CoA [RHEA:55296]
  all-trans-retinol + an acyl-CoA = an all-trans-retinyl ester + CoA [RHEA:11488]
  2-(9Z-octadecenoyl)-glycerol + hexadecanoyl-CoA = 1-hexadecanoyl-2-(9Z-octadecenoyl)-sn-glycerol + CoA [RHEA:38071]
  hexadecan-1-ol + hexadecanoyl-CoA = hexadecyl hexadecanoate + CoA [RHEA:38167]
  1,3-di-(9Z-octadecenoyl)-glycerol + (9Z)-octadecenoyl-CoA = 1,2,3-tri-(9Z-octadecenoyl)-glycerol + CoA [RHEA:38435]
  1-O-(9Z-octadecenyl)-glycerol + (9Z)-octadecenoyl-CoA = 1-O-(9Z-octadecyl)-3-(9Z-octadecenoyl)-glycerol + CoA [RHEA:55340]
  2,3-di-(9Z)-octadecenoyl-sn-glycerol + (9Z)-octadecenoyl-CoA = 1,2,3-tri-(9Z-octadecenoyl)-glycerol + CoA [RHEA:38439]
  1,2-di-(9Z-octadecenoyl)-sn-glycerol + hexadecanoyl-CoA = 1,2-di-(9Z)-octadecenoyl-3-hexadecanoyl-sn-glycerol + CoA [RHEA:38163]
  1,2-di-(9Z-octadecenoyl)-glycerol + (9Z)-octadecenoate + H(+) = 1,2,3-tri-(9Z-octadecenoyl)-glycerol + H2O [RHEA:38379]
  1-octadecanoyl-2-(5Z,8Z,11Z,14Z-eicosatetraenoyl)-sn-glycerol + (9Z)-octadecenoyl-CoA = 1-octadecanoyl-2-(5Z,8Z,11Z,14Z)-eicosatetraenoyl-3-(9Z)-octadecenoyl-sn-glycerol + CoA [RHEA:38307]
Member: diacylglycerol kinase (ATP) (EC 2.7.1.107). Genes: DGKE (A0A2U4C6H2), DGKH (A0A6J3QAJ9), DGKK (A0A6J3QTT6)
  1,2-di-(9Z-octadecenoyl)-sn-glycerol + ATP = 1,2-di-(9Z-octadecenoyl)-sn-glycero-3-phosphate + ADP + H(+) [RHEA:40327]
  a 1,2-diacyl-sn-glycerol + ATP = a 1,2-diacyl-sn-glycero-3-phosphate + ADP + H(+) [RHEA:10272]
Member: diacylglycerol kinase (ATP) (EC 2.7.1.107); alkylglycerol kinase (EC 2.7.1.93). Genes: DGKQ (A0A6J3REI7)
  1,2-di-(9Z-octadecenoyl)-sn-glycerol + ATP = 1,2-di-(9Z-octadecenoyl)-sn-glycero-3-phosphate + ADP + H(+) [RHEA:40327]
  a 1,2-diacyl-sn-glycerol + ATP = a 1,2-diacyl-sn-glycero-3-phosphate + ADP + H(+) [RHEA:10272]
  1-octadecanoyl-2-(5Z,8Z,11Z,14Z-eicosatetraenoyl)-sn-glycerol + ATP = 1-octadecanoyl-2-(5Z,8Z,11Z,14Z-eicosatetraenoyl)-sn-glycero-3-phosphate + ADP + H(+) [RHEA:40323]
  1-O-hexadecyl-sn-glycerol + ATP = 1-O-hexadecyl-sn-glycero-3-phosphate + ADP + H(+) [RHEA:41672]
  1-O-alkyl-2-acyl-sn-glycerol + ATP = 1-O-alkyl-2-acyl-sn-glycero-3-phosphate + ADP + H(+) [RHEA:44072]
  1-O-hexadecyl-2-acetyl-sn-glycerol + ATP = 1-O-hexadecyl-2-acetyl-sn-glycero-3-phosphate + ADP + H(+) [RHEA:41676]
  a 1-O-alkyl-sn-glycerol + ATP = a 1-O-alkyl-sn-glycero-3-phosphate + ADP + H(+) [RHEA:16937]
Member: diacylglycerol kinase (ATP) (EC 2.7.1.107). Genes: DGKG (A0A6J3R9F6)
  1,2-di-(9Z-octadecenoyl)-sn-glycerol + ATP = 1,2-di-(9Z-octadecenoyl)-sn-glycero-3-phosphate + ADP + H(+) [RHEA:40327]
  a 1,2-diacyl-sn-glycerol + ATP = a 1,2-diacyl-sn-glycero-3-phosphate + ADP + H(+) [RHEA:10272]
  1-octadecanoyl-2-(5Z,8Z,11Z,14Z-eicosatetraenoyl)-sn-glycerol + ATP = 1-octadecanoyl-2-(5Z,8Z,11Z,14Z-eicosatetraenoyl)-sn-glycero-3-phosphate + ADP + H(+) [RHEA:40323]
  1,2-didecanoyl-sn-glycerol + ATP = 1,2-didecanoyl-sn-glycero-3-phosphate + ADP + H(+) [RHEA:43428]
Member: diacylglycerol kinase (ATP) (EC 2.7.1.107); alkylglycerol kinase (EC 2.7.1.93). Genes: LOC101320656 (A0A6J3RNX9)
  1,2-di-(9Z-octadecenoyl)-sn-glycerol + ATP = 1,2-di-(9Z-octadecenoyl)-sn-glycero-3-phosphate + ADP + H(+) [RHEA:40327]
  a 1,2-diacyl-sn-glycerol + ATP = a 1,2-diacyl-sn-glycero-3-phosphate + ADP + H(+) [RHEA:10272]
  1-octadecanoyl-2-(5Z,8Z,11Z,14Z-eicosatetraenoyl)-sn-glycerol + ATP = 1-octadecanoyl-2-(5Z,8Z,11Z,14Z-eicosatetraenoyl)-sn-glycero-3-phosphate + ADP + H(+) [RHEA:40323]
  1,2-didecanoyl-sn-glycerol + ATP = 1,2-didecanoyl-sn-glycero-3-phosphate + ADP + H(+) [RHEA:43428]
  1-O-hexadecyl-sn-glycerol + ATP = 1-O-hexadecyl-sn-glycero-3-phosphate + ADP + H(+) [RHEA:41672]
  1-O-alkyl-2-acyl-sn-glycerol + ATP = 1-O-alkyl-2-acyl-sn-glycero-3-phosphate + ADP + H(+) [RHEA:44072]
  1-O-hexadecyl-2-acetyl-sn-glycerol + ATP = 1-O-hexadecyl-2-acetyl-sn-glycero-3-phosphate + ADP + H(+) [RHEA:41676]
  a 1-O-alkyl-sn-glycerol + ATP = a 1-O-alkyl-sn-glycero-3-phosphate + ADP + H(+) [RHEA:16937]
  1-O-hexadecyl-2-(5Z,8Z,11Z,14Z-eicosatetraenoyl)-sn-glycerol + ATP = 1-O-hexadecyl-2-(5Z,8Z,11Z,14Z-eicosatetraenoyl)-sn-glycero-3-phosphate + ADP + H(+) [RHEA:40403]
  1-hexadecanoyl-2-(9Z-octadecenoyl)-sn-glycerol + ATP = 1-hexadecanoyl-2-(9Z-octadecenoyl)-sn-glycero-3-phosphate + ADP + H(+) [RHEA:43416]
  1-O-hexadecyl-2-(9Z-octadecenoyl)-sn-glycerol + ATP = 1-O-hexadecyl-2-(9Z-octadecenoyl)-sn-glycero-3-phosphate + ADP + H(+) [RHEA:40407]
  1-hexadecanoyl-2-(5Z,8Z,11Z,14Z-eicosatetraenoyl)-sn-glycerol + ATP = 1-hexadecanoyl-2-(5Z,8Z,11Z,14Z-eicosatetraenoyl)-sn-glycero-3-phosphate + ADP + H(+) [RHEA:40335]
  1-eicosanoyl-2-(5Z,8Z,11Z,14Z)-eicosatetraenoyl-sn-glycerol + ATP = 1-eicosanoyl-2-(5Z,8Z,11Z,14Z)-eicosatetraenoyl-sn-glycero-3-phosphate + ADP + H(+) [RHEA:40331]
  1,2-di-(5Z,8Z,11Z,14Z)-eicosatetraenoyl-sn-glycerol + ATP = 1,2-di-(5Z,8Z,11Z,14Z)-eicosatetraenoyl-sn-glycero-3-phosphate + ADP + H(+) [RHEA:40351]
  1-octadecanoyl-2-(4Z,7Z,10Z,13Z,16Z,19Z-docosahexaenoyl)-sn-glycerol + ATP = 1-octadecanoyl-2-(4Z,7Z,10Z,13Z,16Z,19Z-docosahexaenoyl)-sn-glycero-3-phosphate + ADP + H(+) [RHEA:40359]
  1-octadecanoyl-2-(9Z-octadecenoyl)-sn-glycerol + ATP = 1-octadecanoyl-2-(9Z-octadecenoyl)-sn-glycero-3-phosphate + ADP + H(+) [RHEA:43424]
  1-(9Z-octadecenoyl)-2-hexadecanoyl-sn-glycerol + ATP = 1-(9Z)-octadecenoyl-2-hexadecanoyl-sn-glycero-3-phosphate + ADP + H(+) [RHEA:43420]
  1,2-ditetradecanoyl-sn-glycerol + ATP = 1,2-ditetradecanoyl-sn-glycero-3-phosphate + ADP + H(+) [RHEA:43444]
Member: diacylglycerol kinase (ATP) (EC 2.7.1.107); alkylglycerol kinase (EC 2.7.1.93). Genes: LOC101320656 (A0A6J3RPH5)
  1,2-di-(9Z-octadecenoyl)-sn-glycerol + ATP = 1,2-di-(9Z-octadecenoyl)-sn-glycero-3-phosphate + ADP + H(+) [RHEA:40327]
  a 1,2-diacyl-sn-glycerol + ATP = a 1,2-diacyl-sn-glycero-3-phosphate + ADP + H(+) [RHEA:10272]
  1-octadecanoyl-2-(5Z,8Z,11Z,14Z-eicosatetraenoyl)-sn-glycerol + ATP = 1-octadecanoyl-2-(5Z,8Z,11Z,14Z-eicosatetraenoyl)-sn-glycero-3-phosphate + ADP + H(+) [RHEA:40323]
  1,2-didecanoyl-sn-glycerol + ATP = 1,2-didecanoyl-sn-glycero-3-phosphate + ADP + H(+) [RHEA:43428]
  1-O-hexadecyl-2-acetyl-sn-glycerol + ATP = 1-O-hexadecyl-2-acetyl-sn-glycero-3-phosphate + ADP + H(+) [RHEA:41676]
  a 1-O-alkyl-sn-glycerol + ATP = a 1-O-alkyl-sn-glycero-3-phosphate + ADP + H(+) [RHEA:16937]
  1-O-hexadecyl-sn-glycerol + ATP = 1-O-hexadecyl-sn-glycero-3-phosphate + ADP + H(+) [RHEA:41672]
  1-O-alkyl-2-acyl-sn-glycerol + ATP = 1-O-alkyl-2-acyl-sn-glycero-3-phosphate + ADP + H(+) [RHEA:44072]
  1-O-hexadecyl-2-(9Z-octadecenoyl)-sn-glycerol + ATP = 1-O-hexadecyl-2-(9Z-octadecenoyl)-sn-glycero-3-phosphate + ADP + H(+) [RHEA:40407]
  1-O-hexadecyl-2-(5Z,8Z,11Z,14Z-eicosatetraenoyl)-sn-glycerol + ATP = 1-O-hexadecyl-2-(5Z,8Z,11Z,14Z-eicosatetraenoyl)-sn-glycero-3-phosphate + ADP + H(+) [RHEA:40403]
  1-hexadecanoyl-2-(9Z-octadecenoyl)-sn-glycerol + ATP = 1-hexadecanoyl-2-(9Z-octadecenoyl)-sn-glycero-3-phosphate + ADP + H(+) [RHEA:43416]
  1,2-di-(5Z,8Z,11Z,14Z)-eicosatetraenoyl-sn-glycerol + ATP = 1,2-di-(5Z,8Z,11Z,14Z)-eicosatetraenoyl-sn-glycero-3-phosphate + ADP + H(+) [RHEA:40351]
  1-hexadecanoyl-2-(5Z,8Z,11Z,14Z-eicosatetraenoyl)-sn-glycerol + ATP = 1-hexadecanoyl-2-(5Z,8Z,11Z,14Z-eicosatetraenoyl)-sn-glycero-3-phosphate + ADP + H(+) [RHEA:40335]
  1-eicosanoyl-2-(5Z,8Z,11Z,14Z)-eicosatetraenoyl-sn-glycerol + ATP = 1-eicosanoyl-2-(5Z,8Z,11Z,14Z)-eicosatetraenoyl-sn-glycero-3-phosphate + ADP + H(+) [RHEA:40331]
  1-(9Z-octadecenoyl)-2-hexadecanoyl-sn-glycerol + ATP = 1-(9Z)-octadecenoyl-2-hexadecanoyl-sn-glycero-3-phosphate + ADP + H(+) [RHEA:43420]
  1,2-ditetradecanoyl-sn-glycerol + ATP = 1,2-ditetradecanoyl-sn-glycero-3-phosphate + ADP + H(+) [RHEA:43444]
  1-octadecanoyl-2-(9Z-octadecenoyl)-sn-glycerol + ATP = 1-octadecanoyl-2-(9Z-octadecenoyl)-sn-glycero-3-phosphate + ADP + H(+) [RHEA:43424]
  1-octadecanoyl-2-(4Z,7Z,10Z,13Z,16Z,19Z-docosahexaenoyl)-sn-glycerol + ATP = 1-octadecanoyl-2-(4Z,7Z,10Z,13Z,16Z,19Z-docosahexaenoyl)-sn-glycero-3-phosphate + ADP + H(+) [RHEA:40359]
Member: diacylglycerol kinase (ATP) (EC 2.7.1.107); alkylglycerol kinase (EC 2.7.1.93). Genes: DGKA (A0A6J3S651)
  1,2-di-(9Z-octadecenoyl)-sn-glycerol + ATP = 1,2-di-(9Z-octadecenoyl)-sn-glycero-3-phosphate + ADP + H(+) [RHEA:40327]
  a 1,2-diacyl-sn-glycerol + ATP = a 1,2-diacyl-sn-glycero-3-phosphate + ADP + H(+) [RHEA:10272]
  1-octadecanoyl-2-(5Z,8Z,11Z,14Z-eicosatetraenoyl)-sn-glycerol + ATP = 1-octadecanoyl-2-(5Z,8Z,11Z,14Z-eicosatetraenoyl)-sn-glycero-3-phosphate + ADP + H(+) [RHEA:40323]
  1,2-didecanoyl-sn-glycerol + ATP = 1,2-didecanoyl-sn-glycero-3-phosphate + ADP + H(+) [RHEA:43428]
  1-O-alkyl-2-acyl-sn-glycerol + ATP = 1-O-alkyl-2-acyl-sn-glycero-3-phosphate + ADP + H(+) [RHEA:44072]
  1-O-hexadecyl-2-acetyl-sn-glycerol + ATP = 1-O-hexadecyl-2-acetyl-sn-glycero-3-phosphate + ADP + H(+) [RHEA:41676]
  1-O-hexadecyl-sn-glycerol + ATP = 1-O-hexadecyl-sn-glycero-3-phosphate + ADP + H(+) [RHEA:41672]
  a 1-O-alkyl-sn-glycerol + ATP = a 1-O-alkyl-sn-glycero-3-phosphate + ADP + H(+) [RHEA:16937]
  1-O-hexadecyl-2-(5Z,8Z,11Z,14Z-eicosatetraenoyl)-sn-glycerol + ATP = 1-O-hexadecyl-2-(5Z,8Z,11Z,14Z-eicosatetraenoyl)-sn-glycero-3-phosphate + ADP + H(+) [RHEA:40403]
  1-hexadecanoyl-2-(9Z-octadecenoyl)-sn-glycerol + ATP = 1-hexadecanoyl-2-(9Z-octadecenoyl)-sn-glycero-3-phosphate + ADP + H(+) [RHEA:43416]
  1-O-hexadecyl-2-(9Z-octadecenoyl)-sn-glycerol + ATP = 1-O-hexadecyl-2-(9Z-octadecenoyl)-sn-glycero-3-phosphate + ADP + H(+) [RHEA:40407]
  1,2-dihexadecanoyl-sn-glycerol + ATP = 1,2-dihexadecanoyl-sn-glycero-3-phosphate + ADP + H(+) [RHEA:63324]
  2-(9Z-octadecenoyl)-glycerol + ATP = 2-(9Z-octadecenoyl)-sn-glycero-3-phosphate + ADP + H(+) [RHEA:63328]
Member: diacylglycerol kinase (ATP) (EC 2.7.1.107). Genes: DGKE (A0A2U3V662)
  1,2-di-(9Z-octadecenoyl)-sn-glycerol + ATP = 1,2-di-(9Z-octadecenoyl)-sn-glycero-3-phosphate + ADP + H(+) [RHEA:40327]
  a 1,2-diacyl-sn-glycerol + ATP = a 1,2-diacyl-sn-glycero-3-phosphate + ADP + H(+) [RHEA:10272]
  1-octadecanoyl-2-(9Z,12Z)-octadecadienoyl-sn-glycerol + ATP = 1-octadecanoyl-2-(9Z,12Z-octadecadienoyl)-sn-glycero-3-phosphate + ADP + H(+) [RHEA:40339]
  1-eicosanoyl-2-(5Z,8Z,11Z,14Z)-eicosatetraenoyl-sn-glycerol + ATP = 1-eicosanoyl-2-(5Z,8Z,11Z,14Z)-eicosatetraenoyl-sn-glycero-3-phosphate + ADP + H(+) [RHEA:40331]
  1,2-di-(5Z,8Z,11Z,14Z)-eicosatetraenoyl-sn-glycerol + ATP = 1,2-di-(5Z,8Z,11Z,14Z)-eicosatetraenoyl-sn-glycero-3-phosphate + ADP + H(+) [RHEA:40351]
  1-hexadecanoyl-2-(5Z,8Z,11Z,14Z-eicosatetraenoyl)-sn-glycerol + ATP = 1-hexadecanoyl-2-(5Z,8Z,11Z,14Z-eicosatetraenoyl)-sn-glycero-3-phosphate + ADP + H(+) [RHEA:40335]
  1,2-di-(9Z,12Z-octadecadienoyl)-sn-glycerol + ATP = 1,2-di-(9Z,12Z-octadecadienoyl)-sn-glycero-3-phosphate + ADP + H(+) [RHEA:40355]
Member: diacylglycerol O-acyltransferase (EC 2.3.1.20); retinol O-fatty-acyltransferase (EC 2.3.1.76). Genes: DGAT1 (A0A6J3Q9Y8)
  13-cis-retinol + hexadecanoyl-CoA = 13-cis-retinyl hexadecanoate + CoA [RHEA:55296]
  hexadecan-1-ol + hexadecanoyl-CoA = hexadecyl hexadecanoate + CoA [RHEA:38167]
  2-(9Z-octadecenoyl)-glycerol + hexadecanoyl-CoA = 1-hexadecanoyl-2-(9Z-octadecenoyl)-sn-glycerol + CoA [RHEA:38071]
  an acyl-CoA + a 1,2-diacyl-sn-glycerol = a triacyl-sn-glycerol + CoA [RHEA:10868]
  2-(9Z-octadecenoyl)-glycerol + (9Z)-octadecenoyl-CoA = 1,2-di-(9Z-octadecenoyl)-sn-glycerol + CoA [RHEA:37911]
  1-(9Z-octadecenoyl)-glycerol + (9Z)-octadecenoyl-CoA = 1,2-di-(9Z-octadecenoyl)-glycerol + CoA [RHEA:37915]
  1,2-di-(9Z-octadecenoyl)-sn-glycerol + (9Z)-octadecenoyl-CoA = 1,2,3-tri-(9Z-octadecenoyl)-glycerol + CoA [RHEA:38219]
  all-trans-retinol + hexadecanoyl-CoA = all-trans-retinyl hexadecanoate + CoA [RHEA:38175]
  1-O-(9Z-octadecyl)-3-(9Z-octadecenoyl)-glycerol + (9Z)-octadecenoyl-CoA = 1-O-(9Z-octadecenyl)-2,3-di-(9Z-octadecenoyl)glycerol + CoA [RHEA:55344]
  1,2-di-(9Z-octadecenoyl)-glycerol + (9Z)-octadecenoate + H(+) = 1,2,3-tri-(9Z-octadecenoyl)-glycerol + H2O [RHEA:38379]
  all-trans-retinol + an acyl-CoA = an all-trans-retinyl ester + CoA [RHEA:11488]
  1-octadecanoyl-2-(5Z,8Z,11Z,14Z-eicosatetraenoyl)-sn-glycerol + (9Z)-octadecenoyl-CoA = 1-octadecanoyl-2-(5Z,8Z,11Z,14Z)-eicosatetraenoyl-3-(9Z)-octadecenoyl-sn-glycerol + CoA [RHEA:38307]
  hexadecane-1,2-diol + 2 hexadecanoyl-CoA = 1,2-O,O-dihexadecanoyl-1,2-hexadecanediol + 2 CoA [RHEA:38211]
  1,2-di-(9Z-octadecenoyl)-sn-glycerol + hexadecanoyl-CoA = 1,2-di-(9Z)-octadecenoyl-3-hexadecanoyl-sn-glycerol + CoA [RHEA:38163]
  1-O-(9Z-octadecenyl)-glycerol + (9Z)-octadecenoyl-CoA = 1-O-(9Z-octadecyl)-3-(9Z-octadecenoyl)-glycerol + CoA [RHEA:55340]
  1,3-di-(9Z-octadecenoyl)-glycerol + (9Z)-octadecenoyl-CoA = 1,2,3-tri-(9Z-octadecenoyl)-glycerol + CoA [RHEA:38435]
  hexadecane-1,2-diol + hexadecanoyl-CoA = 2-hydroxyhexadecyl hexadecanoate + CoA [RHEA:38171]
  2,3-di-(9Z)-octadecenoyl-sn-glycerol + (9Z)-octadecenoyl-CoA = 1,2,3-tri-(9Z-octadecenoyl)-glycerol + CoA [RHEA:38439]
Member: retinol O-fatty-acyltransferase (EC 2.3.1.76); diacylglycerol O-acyltransferase (EC 2.3.1.20). Genes: DGAT1 (A0A6J3Q978)
  1-O-(9Z-octadecyl)-3-(9Z-octadecenoyl)-glycerol + (9Z)-octadecenoyl-CoA = 1-O-(9Z-octadecenyl)-2,3-di-(9Z-octadecenoyl)glycerol + CoA [RHEA:55344]
  1,2-di-(9Z-octadecenoyl)-sn-glycerol + hexadecanoyl-CoA = 1,2-di-(9Z)-octadecenoyl-3-hexadecanoyl-sn-glycerol + CoA [RHEA:38163]
  2,3-di-(9Z)-octadecenoyl-sn-glycerol + (9Z)-octadecenoyl-CoA = 1,2,3-tri-(9Z-octadecenoyl)-glycerol + CoA [RHEA:38439]
  1,3-di-(9Z-octadecenoyl)-glycerol + (9Z)-octadecenoyl-CoA = 1,2,3-tri-(9Z-octadecenoyl)-glycerol + CoA [RHEA:38435]
  all-trans-retinol + an acyl-CoA = an all-trans-retinyl ester + CoA [RHEA:11488]
  1-octadecanoyl-2-(5Z,8Z,11Z,14Z-eicosatetraenoyl)-sn-glycerol + (9Z)-octadecenoyl-CoA = 1-octadecanoyl-2-(5Z,8Z,11Z,14Z)-eicosatetraenoyl-3-(9Z)-octadecenoyl-sn-glycerol + CoA [RHEA:38307]
  1,2-di-(9Z-octadecenoyl)-glycerol + (9Z)-octadecenoate + H(+) = 1,2,3-tri-(9Z-octadecenoyl)-glycerol + H2O [RHEA:38379]
  1-O-(9Z-octadecenyl)-glycerol + (9Z)-octadecenoyl-CoA = 1-O-(9Z-octadecyl)-3-(9Z-octadecenoyl)-glycerol + CoA [RHEA:55340]
  2-(9Z-octadecenoyl)-glycerol + (9Z)-octadecenoyl-CoA = 1,2-di-(9Z-octadecenoyl)-sn-glycerol + CoA [RHEA:37911]
  1-(9Z-octadecenoyl)-glycerol + (9Z)-octadecenoyl-CoA = 1,2-di-(9Z-octadecenoyl)-glycerol + CoA [RHEA:37915]
  hexadecan-1-ol + hexadecanoyl-CoA = hexadecyl hexadecanoate + CoA [RHEA:38167]
  hexadecane-1,2-diol + 2 hexadecanoyl-CoA = 1,2-O,O-dihexadecanoyl-1,2-hexadecanediol + 2 CoA [RHEA:38211]
  1,2-di-(9Z-octadecenoyl)-sn-glycerol + (9Z)-octadecenoyl-CoA = 1,2,3-tri-(9Z-octadecenoyl)-glycerol + CoA [RHEA:38219]
  2-(9Z-octadecenoyl)-glycerol + hexadecanoyl-CoA = 1-hexadecanoyl-2-(9Z-octadecenoyl)-sn-glycerol + CoA [RHEA:38071]
  13-cis-retinol + hexadecanoyl-CoA = 13-cis-retinyl hexadecanoate + CoA [RHEA:55296]
  all-trans-retinol + hexadecanoyl-CoA = all-trans-retinyl hexadecanoate + CoA [RHEA:38175]
  an acyl-CoA + a 1,2-diacyl-sn-glycerol = a triacyl-sn-glycerol + CoA [RHEA:10868]
  hexadecane-1,2-diol + hexadecanoyl-CoA = 2-hydroxyhexadecyl hexadecanoate + CoA [RHEA:38171]
